Riboflavin/FAD biosynthesis in Glycocaulis alkaliphilus 6B-8

Genome GCF_004000605.1 (Alphaproteobacteria); 8 of 12 orthologous groups present.

- ribA, GTP cyclohydrolase II (COG0807; EC 3.5.4.25): X907_RS08215 (WP_127566948.1, 371 aa)
  GTP + 4 H2O = 2,5-diamino-6-hydroxy-4-(5-phosphoribosylamino)-pyrimidine + formate + 2 phosphate + 3 H(+)
- ArfB, 2-amino-5-formylamino-6-ribosylaminopyrimidin-4-one 5'-monophosphate deformylase (COG1402; EC 3.5.1.102): X907_RS00090 (WP_127565041.1, 245 aa)
  2-amino-5-formylamino-6-(5-phospho-D-ribosylamino)pyrimidin-4(3H)-one + H2O = 2,5-diamino-6-(1-D-ribosylamino)pyrimidin-4(3H)-one 5'-phosphate + formate + H(+)
- RibD1, Diaminohydroxyphosphoribosylaminopyrimidine deaminase (COG0117; EC 3.5.4.26): X907_RS02430 (WP_233352491.1, 195 aa), X907_RS02630 (WP_233352493.1, 195 aa)
  2,5-diamino-6-hydroxy-4-(5-phosphoribosylamino)-pyrimidine + H2O + H(+) = 5-amino-6-(5-phospho-D-ribosylamino)uracil + NH4(+)
- RibD2, 5-amino-6-(5-phosphoribosylamino)uracil reductase (COG1985; EC 1.1.1.193): X907_RS08225 (WP_127566952.1, 221 aa)
  5-amino-6-(5-phospho-D-ribitylamino)uracil + NADP(+) = 5-amino-6-(5-phospho-D-ribosylamino)uracil + NADPH + H(+)
- RibB, 3,4-dihydroxy-2-butanone 4-phosphate synthase (COG0108; EC 4.1.99.12): X907_RS08215 (WP_127566948.1, 371 aa)
  D-ribulose 5-phosphate = (2S)-2-hydroxy-3-oxobutyl phosphate + formate + H(+)
- RibE, 6,7-dimethyl-8-ribityllumazine synthase (COG0054; EC 2.5.1.78): X907_RS08210 (WP_127566946.1, 145 aa)
  (2S)-2-hydroxy-3-oxobutyl phosphate + 5-amino-6-(D-ribitylamino)uracil = 6,7-dimethyl-8-(1-D-ribityl)lumazine + phosphate + 2 H2O + H(+)
- RibC, Riboflavin synthase (COG0307; EC 2.5.1.9): X907_RS08220 (WP_127566950.1, 205 aa)
  2 6,7-dimethyl-8-(1-D-ribityl)lumazine + H(+) = 5-amino-6-(D-ribitylamino)uracil + riboflavin
- RibF1, FAD synthase (COG0196; EC 2.7.7.2): X907_RS04705 (WP_127565871.1, 303 aa)
  FMN + ATP + H(+) = FAD + diphosphate
Not found in this genome: gch3 (COG2429), RibCA (COG1731), RifK (COG1339), RibL (COG0615)
